Organism: Methanobrevibacter woesei. Proteins placed by automatic annotation (unreviewed entries).

Sub-pathway: (S)-tetrahydrodipicolinate from L-aspartate
Step 1 of 4: aspartate kinase (EC 2.7.2.4). Genes: ask (MBBWO_03260, A0A2U1S8L7)
  L-aspartate + ATP = 4-phospho-L-aspartate + ADP [RHEA:23776]
Step 2 of 4: aspartate-semialdehyde dehydrogenase (EC 1.2.1.11). Genes: asd (MBBWO_03230, A0A2U1S8J5)
  L-aspartate 4-semialdehyde + phosphate + NADP(+) = 4-phospho-L-aspartate + NADPH + H(+) [RHEA:24284]
Step 3 of 4: 4-hydroxy-tetrahydrodipicolinate synthase (EC 4.3.3.7). Genes: dapA (MBBWO_03250, A0A2U1S8R1)
  L-aspartate 4-semialdehyde + pyruvate = (2S,4S)-4-hydroxy-2,3,4,5-tetrahydrodipicolinate + H2O + H(+) [RHEA:34171]
Step 4 of 4: 4-hydroxy-tetrahydrodipicolinate reductase (EC 1.17.1.8). Genes: dapB (MBBWO_03240, A0A2U1S8W5)
  (S)-2,3,4,5-tetrahydrodipicolinate + NAD(+) + H2O = (2S,4S)-4-hydroxy-2,3,4,5-tetrahydrodipicolinate + NADH + H(+) [RHEA:35323]
  (S)-2,3,4,5-tetrahydrodipicolinate + NADP(+) + H2O = (2S,4S)-4-hydroxy-2,3,4,5-tetrahydrodipicolinate + NADPH + H(+) [RHEA:35331]

Sub-pathway: LL-2,6-diaminopimelate from (S)-tetrahydrodipicolinate (aminotransferase route)
Step 1 of 1: LL-diaminopimelate aminotransferase (EC 2.6.1.83). Genes: dapL (MBBWO_09380, A0A2U1S7P0)
  (2S,6S)-2,6-diaminopimelate + 2-oxoglutarate = (S)-2,3,4,5-tetrahydrodipicolinate + L-glutamate + H2O + H(+) [RHEA:23988]

Sub-pathway: DL-2,6-diaminopimelate from LL-2,6-diaminopimelate
Step 1 of 1: diaminopimelate epimerase (EC 5.1.1.7). Genes: dapF (MBBWO_14560, A0A2U1S657)
  (2S,6S)-2,6-diaminopimelate = meso-2,6-diaminopimelate [RHEA:15393]

Sub-pathway: L-lysine from DL-2,6-diaminopimelate
Step 1 of 1: diaminopimelate decarboxylase (EC 4.1.1.20). Genes: lysA (MBBWO_14570, A0A2U1S648)
  meso-2,6-diaminopimelate + H(+) = L-lysine + CO2 [RHEA:15101]

Pathway: L-lysine biosynthesis via DAP pathway (amino-acid biosynthesis) in Methanobrevibacter woesei.
